IMP biosynthesis via de novo pathway in Paludibacterium denitrificans

Class: Purine metabolism. Proteins placed by automatic annotation (unreviewed entries).

Sub-pathway: 5-amino-1-(5-phospho-D-ribosyl)imidazole-4-carboxylate from 5-amino-1-(5-phospho-D-ribosyl)imidazole (N5-CAIR route)
Step 2 of 2: 5-(carboxyamino)imidazole ribonucleotide mutase (EC 5.4.99.18). Genes: purE (GKE73_06655, A0A844GBI4)
  5-carboxyamino-1-(5-phospho-D-ribosyl)imidazole + H(+) = 5-amino-1-(5-phospho-D-ribosyl)imidazole-4-carboxylate [RHEA:13193]
